AMP biosynthesis via salvage pathway in Commensalibacter intestini

Class: Purine metabolism. Proteins placed by automatic annotation (unreviewed entries).

Sub-pathway: AMP from ADP
Step 1 of 1: adenylate kinase (EC 2.7.4.3). Genes: adk (HK18_09990, A0A251ZUK9)
  AMP + ATP = 2 ADP [RHEA:12973]

Sub-pathway: AMP from adenine
Step 1 of 1: adenine phosphoribosyltransferase (EC 2.4.2.7). Genes: apt (HK18_07075, A0A251ZVE2)
  AMP + diphosphate = 5-phospho-alpha-D-ribose 1-diphosphate + adenine [RHEA:16609]
